EMBL GEMs Octadecabacter temperatus SB1: Carbohydrates and related molecules
Organism: Octadecabacter temperatus SB1
9 reactions and 4 genes.
The model file names no subsystems; reactions are grouped by the subsystem or pathway that their identifiers have in BiGG, VMH, KEGG or MetaCyc, so a group may be only a fragment of its pathway.

- H2O + NAD+ + Propanal => 2 H+ + NADH + Propionate (n-C3:0) in the cytosol. Aldehyde dehydrogenase  propanal  NAD, encoded by WP_049835455.1.
- H2O + NAD+ + Aminoacetaldehyde => Glycine + H+ + NADH in the cytosol. Aldehyde dehydrogenase  aminoacetaldehyde  NAD, encoded by WP_049835455.1.
- H2O + NAD+ + Hexanal => 2 H+ + Hexanoate (n-C6:0) + NADH in the cytosol. Aldehyde dehydrogenase  hexanal  NAD (EC 1.2.1.3, 1.2.1.36, 1.2.1.48), encoded by WP_049835455.1.
- D Galactarate => H2O + 5 Dehydro 4 deoxy D glucarate in the cytosol. Galactarate dehydratase (EC 4.2.1.42), encoded by WP_049833624.1.
- 5 Dehydro 4 deoxy D glucarate => Pyruvate + 2 Hydroxy 3 oxopropanoate in the cytosol. 5 dehydro 4 deoxyglucarate aldolase (EC 4.1.2.20), no gene assigned.
- (R)-Glycerate + NAD+ <=> H+ + NADH + 2 Hydroxy 3 oxopropanoate in the cytosol. 2 hydroxy 3 oxopropionate reductase  NAD (EC 1.1.1, 1.1.1.60), encoded by WP_049834327.1.
- D-Glucarate => H2O + 5 Dehydro 4 deoxy D glucarate in the cytosol. Glucarate dehydratase (EC 4.2.1.40), encoded by WP_049834941.1.
- ATP + 2-Inosose => ADP + Dihydroxyacetone phosphate + 2 H+ + Malonate semialdehyde in the cytosol. Inositol catabolic reactions  lumped, no gene assigned.
- 2-Methylcitrate <=> Methylisocitrate in the cytosol. Methyl cis aconitase, no gene assigned.